Organism: Brevibacterium jeotgali. Proteins placed by automatic annotation (unreviewed entries).

Sub-pathway: N(2)-acetyl-L-ornithine from L-glutamate
Step 1 of 4: amino-acid N-acetyltransferase (EC 2.3.1.1); glutamate N-acetyltransferase (EC 2.3.1.35). Genes: argJ (BJEO58_00949, A0A2H1L386)
  L-glutamate + acetyl-CoA = N-acetyl-L-glutamate + CoA + H(+) [RHEA:24292]
  N(2)-acetyl-L-ornithine + L-glutamate = N-acetyl-L-glutamate + L-ornithine [RHEA:15349]
Step 2 of 4: acetylglutamate kinase (EC 2.7.2.8). Genes: argB (BJEO58_00950, A0A2H1L3R2)
  N-acetyl-L-glutamate + ATP = N-acetyl-L-glutamyl 5-phosphate + ADP [RHEA:14629]
Step 3 of 4: N-acetyl-gamma-glutamyl-phosphate reductase (EC 1.2.1.38). Genes: argC (BJEO58_00948, A0A2H1L4P0)
  N-acetyl-L-glutamate 5-semialdehyde + phosphate + NADP(+) = N-acetyl-L-glutamyl 5-phosphate + NADPH + H(+) [RHEA:21588]

Sub-pathway: carbamoyl phosphate from bicarbonate
Step 1 of 1: carbamoyl-phosphate synthase (glutamine-hydrolyzing) (EC 6.3.5.5). Genes: carA (BJEO58_00551, A0A2H1L229)
  hydrogencarbonate + L-glutamine + 2 ATP + H2O = carbamoyl phosphate + L-glutamate + 2 ADP + phosphate + 2 H(+) [RHEA:18633]
  L-glutamine + H2O = L-glutamate + NH4(+) [RHEA:15889]
Step 1 of 1: carbamoyl-phosphate synthase (glutamine-hydrolyzing) (EC 6.3.5.5); carbamoyl-phosphate synthase (ammonia) (EC 6.3.4.16). Genes: carB (BJEO58_00550, A0A2H1L3I4)
  hydrogencarbonate + L-glutamine + 2 ATP + H2O = carbamoyl phosphate + L-glutamate + 2 ADP + phosphate + 2 H(+) [RHEA:18633]
  hydrogencarbonate + NH4(+) + 2 ATP = carbamoyl phosphate + 2 ADP + phosphate + 2 H(+) [RHEA:18029]

Sub-pathway: L-arginine from L-ornithine and carbamoyl phosphate
Step 2 of 3: argininosuccinate synthase (EC 6.3.4.5). Genes: argG (BJEO58_00954, A0A2H1L3G0)
  L-citrulline + L-aspartate + ATP = 2-(N(omega)-L-arginino)succinate + AMP + diphosphate + H(+) [RHEA:10932]
Step 3 of 3: argininosuccinate lyase (EC 4.3.2.1). Genes: argH (BJEO58_00955, A0A2H1L3K4)
  2-(N(omega)-L-arginino)succinate = fumarate + L-arginine [RHEA:24020]

Not placed at a step:
Other members. Genes: argR (BJEO58_00953, A0A2H1L3A6)

Pathway: L-arginine biosynthesis (amino-acid biosynthesis) in Brevibacterium jeotgali.
